Cellular respiration > oxidative phosphorylation > NADH dehydrogenase complex > non-core modules > alpha subcomplex > component NDUFA2
Lotus japonicus, MapMan bin assignment (PLAZA 5.0)

Identifier: 2.4.1.4.1.2
Parent bin: Cellular respiration > oxidative phosphorylation > NADH dehydrogenase complex > non-core modules > alpha subcomplex

Genes assigned to this bin (1):
- Lj3g0015814
